Phosphatidylinositol phosphate biosynthesis in Schaalia georgiae F0490

Class: Phospholipid metabolism. Proteins placed by automatic annotation (unreviewed entries).

Member. Genes: HMPREF1317_1037 (J1H145)
  a CDP-1,2-diacyl-sn-glycerol + 1D-myo-inositol 3-phosphate = a 1,2-diacyl-sn-glycero-3-phospho-(1D-myo-inositol-3-phosphate) + CMP + H(+) [RHEA:60504]
  1,2-di-(9Z-octadecenoyl)-sn-glycero-3-cytidine-5'-diphosphate + 1D-myo-inositol 3-phosphate = 1,2-di-(9Z-octadecenoyl)-sn-glycero-3-phospho-(1D-myo-inositol-3-phosphate) + CMP + H(+) [RHEA:61216]
